A KEGG organism pathway
Organism: Polaromonas vacuolata (Prokaryotes > Bacteria > Betaproteobacteria > Polaromonas)
Genes are placed on KEGG's reference pathway by orthology. The organism may not use every step.

[Reactions]
4-Maleylacetoacetate <=> 4-Fumarylacetoacetate (R03181, EC 5.2.1.2). Catalysed by maleylacetoacetate isomerase: nagL (HC248_02711).
4-Fumarylacetoacetate => Fumarate + Acetoacetate. Acetoacetate + Fumarate <=> 4-Fumarylacetoacetate + H2O (R01364, EC 3.7.1.2). Catalysed by fumarylacetoacetate (FAA) hydrolase: yisK (HC248_03220).
Acrylonitrile => Acrylamide. Acrylamide <=> Acrylonitrile + H2O (R05379, EC 4.2.1.84). Catalysed by nitrile hydratase subunit alpha: nhhA (HC248_01195); nitrile hydratase subunit beta: HC248_01193.
Acrylamide => Acrylic acid. Acrylic acid + Ammonia <=> Acrylamide + H2O (R05551, EC 3.5.1.4). Catalysed by amidase: gatA_2 (HC248_00920), gatA_4 (HC248_03321), fmdA (HC248_02979).
Phenylacetonitrile => 2-Phenylacetamide. Phenylacetonitrile + H2O <=> 2-Phenylacetamide (R07854, EC 4.2.1.84). Catalysed by nitrile hydratase subunit alpha: nhhA; nitrile hydratase subunit beta: HC248_01193.
2-Phenylacetamide => Phenylacetic acid. 2-Phenylacetamide + H2O <=> Phenylacetic acid + Ammonia (R02540, EC 3.5.1.4). Catalysed by amidase: gatA_2, gatA_4, fmdA.

The pathway described above: Styrene degradation - Polaromonas vacuolata
KEGG pathway pvac00643
Class: Metabolism > Xenobiotics biodegradation and metabolism
